Hydrogen sulfide biosynthesis in Komagataeibacter diospyri

Class: Sulfur metabolism. Proteins placed by automatic annotation (unreviewed entries).

Sub-pathway: sulfite from sulfate
Step 1 of 3: sulfate adenylyltransferase (EC 2.7.7.4); adenylyl-sulfate kinase (EC 2.7.1.25). Genes: nodQ (MSKU9_0943, A0A4V0WM86)
  sulfate + ATP + H(+) = adenosine 5'-phosphosulfate + diphosphate [RHEA:18133]
  adenosine 5'-phosphosulfate + ATP = 3'-phosphoadenylyl sulfate + ADP + H(+) [RHEA:24152]
